Protein homeostasis > protein quality control > ER Quality Control (ERQC) machinery > calnexin/calreticulin chaperone system > CNX-CRT cycle
Prasinoderma coloniale, MapMan bin assignment (PLAZA 5.0)

Identifier: 19.1.1.1.1
Parent bin: Protein homeostasis > protein quality control > ER Quality Control (ERQC) machinery > calnexin/calreticulin chaperone system
Child terms with annotated genes: Protein homeostasis > protein quality control > ER Quality Control (ERQC) machinery > calnexin/calreticulin chaperone system > CNX-CRT cycle > lectin chaperone (CRT) (1)

Protein homeostasis > protein quality control > ER Quality Control (ERQC) machinery > calnexin/calreticulin chaperone system > CNX-CRT cycle > lectin chaperone (CRT) (1):
PRCOL_00002514
